Organism: Panicum hallii
Source: MapMan bin assignment (PLAZA 5.0)

Genes assigned to this bin (1):
- Pahal.3G080600

MapMan bin: Protein homeostasis > protein quality control > ER Quality Control (ERQC) machinery > calnexin/calreticulin chaperone system > alpha-1,2 mannosidase (MNS)
Identifier: 19.1.1.1.3
Parent bin: Protein homeostasis > protein quality control > ER Quality Control (ERQC) machinery > calnexin/calreticulin chaperone system
